Protein lipoylation via endogenous pathway in Nonomuraea maritima

Class: Protein modification. Proteins placed by automatic annotation (unreviewed entries).

Sub-pathway: protein N(6)-(lipoyl)lysine from octanoyl-[acyl-carrier-protein]
Step 1 of 2: lipoyl(octanoyl) transferase (EC 2.3.1.181). Genes: lipB (SAMN05421874_10137, A0A1G8RSB8), lipB (SAMN05421874_12045, A0A1G9JGQ8)
  octanoyl-[ACP] + L-lysyl-[protein] = N(6)-octanoyl-L-lysyl-[protein] + holo-[ACP] + H(+) [RHEA:17665]
Step 2 of 2: lipoyl synthase (EC 2.8.1.8). Genes: lipA (SAMN05421874_10139, A0A1G8RSX8)
  [[Fe-S] cluster scaffold protein carrying a second [4Fe-4S](2+) cluster] + N(6)-octanoyl-L-lysyl-[protein] + 2 oxidized [2Fe-2S]-[ferredoxin] + 2 S-adenosyl-L-methionine + 4 H(+) = [[Fe-S] cluster scaffold protein] + N(6)-[(R)-dihydrolipoyl]-L-lysyl-[protein] + 4 Fe(3+) + 2 hydrogen sulfide + 2 5'-deoxyadenosine + 2 L-methionine + 2 reduced [2Fe-2S]-[ferredoxin] [RHEA:16585]
